1931275.8 (emmamglass/ProbioticsAndWomensHealth): Metabolism of xenobiotics by cytochrome P450
Organism: Neisseria dumasiana
20 reactions and 5 genes.
The model file names no subsystems; reactions are grouped by the subsystem or pathway that their identifiers have in BiGG, VMH, KEGG or MetaCyc, so a group may be only a fragment of its pathway.
Gene identifiers with a prefix, such as std:SPPN_10495, appear to be sequence matches in KEGG and can belong to other species.

reaction | equation | compartment | EC | gene rule | PMID
Trichloroethanol:NAD+ oxidoreductase | Chloral hydrate + NADH + H+ <=> Trichloroethanol + H2O + NAD | cytosol | 1.1.1.1 | std:SPPN_10495 | -
glutathione-S-transferase | GSH + 2,3-Epoxyaflatoxin B1 <=> Aflatoxin B1exo-8,9-epoxide-GSH | cytosol | 2.5.1.18 | nzo:SAMEA4504057_1103 or tcx:Tcr_0347 or nzo:SAMEA4504057_0471 or calo:Cal7507_4477 | -
1,1-Dichloroethylene-Epoxide:Glutathione S-(Chloroepoxyethyl)Transferase [2-(S-Glutathionyl)Acetyl-Chloride-Forming] | 2,2-Dichlorooxirane + GSH <=> 2-(S-Glutathionyl)acetyl chloride + Cl- + H+ | cytosol | 2.5.1.18 | nzo:SAMEA4504057_1103 or tcx:Tcr_0347 or nzo:SAMEA4504057_0471 or calo:Cal7507_4477 | -
Trichloroethene:Glutathione S-(1,2-Dichlorovinyl)Transferase | TCE + GSH <=> DCVG + H+ + Cl- | cytosol | 2.5.1.18 | nzo:SAMEA4504057_1103 or tcx:Tcr_0347 or nzo:SAMEA4504057_0471 or calo:Cal7507_4477 | -
2-(S-Glutathionyl)Acetyl-Chloride:Glutathione 2-(S-Glutathionyl)Acetyltransferase | GSH + 2-(S-Glutathionyl)acetyl chloride <=> 2-(S-Glutathionyl)acetyl glutathione + H+ + Cl- | cytosol | 2.5.1.18 | nzo:SAMEA4504057_1103 or tcx:Tcr_0347 or nzo:SAMEA4504057_0471 or calo:Cal7507_4477 | -
Chloroacetyl-Chloride:Glutathione S-Chloroacetyltransferase | Chloroacetyl chloride + GSH <=> S-(2-Chloroacetyl)glutathione + H+ + Cl- | cytosol | 2.5.1.18 | nzo:SAMEA4504057_1103 or tcx:Tcr_0347 or nzo:SAMEA4504057_0471 or calo:Cal7507_4477 | -
1-Nitro-5-Hydroxy-6-Glutathionyl-5,6-Dihydronaphthalene Glutathione-Lyase (Epoxide-Forming) | 1-Nitronaphthalene-5,6-oxide + GSH <=> 1-Nitro-5-hydroxy-6-glutathionyl-5,6-dihydronaphthalene | cytosol | 2.5.1.18 | nzo:SAMEA4504057_1103 or tcx:Tcr_0347 or nzo:SAMEA4504057_0471 or calo:Cal7507_4477 | -
1-Nitro-7-Hydroxy-8-Glutathionyl-7,8-Dihydronaphthalene Glutathione-Lyase (Epoxide-Forming) | 1-Nitronaphthalene-7,8-oxide + GSH <=> 1-Nitro-7-hydroxy-8-glutathionyl-7,8-dihydronaphthalene | cytosol | 2.5.1.18 | nzo:SAMEA4504057_1103 or tcx:Tcr_0347 or nzo:SAMEA4504057_0471 or calo:Cal7507_4477 | -
2,3-Dihydro-2-S-Glutathionyl-3-Hydroxy Bromobenzene Glutathione-Lyase (Epoxide-Forming) | Bromobenzene-2,3-oxide + GSH <=> 2,3-Dihydro-2-S-glutathionyl-3-hydroxy bromobenzene | cytosol | 2.5.1.18 | nzo:SAMEA4504057_1103 or tcx:Tcr_0347 or nzo:SAMEA4504057_0471 or calo:Cal7507_4477 | -
7,8-dihydro-7-hydroxy-8-S-glutathionyl-benzo[a]pyrene hydrolase | Benzo[a]pyrene-cis-7,8-dihydrodiol + GSH <=> 7,8-Dihydro-7-hydroxy-8-S-glutathionyl-benzo[a]pyrene + H2O | cytosol | 2.5.1.18 | nzo:SAMEA4504057_1103 or tcx:Tcr_0347 or nzo:SAMEA4504057_0471 or calo:Cal7507_4477 | -
(1S)-Hydroxy-(2S)-Glutathionyl-1,2-Dihydronaphthalene Glutathione-Lyase (Epoxide-Forming) | (1S,2R)-Naphthalene epoxide + GSH <=> (1S)-Hydroxy-(2S)-glutathionyl-1,2-dihydronaphthalene | cytosol | 2.5.1.18 | nzo:SAMEA4504057_1103 or tcx:Tcr_0347 or nzo:SAMEA4504057_0471 or calo:Cal7507_4477 | -
S-(2,2-Dichloro-1-Hydroxy)Ethyl-Glutathione 2,2-Dichloroacetaldehyde-Lyase (Glutathione-Forming) | 2,2-Dichloroacetaldehyde + GSH <=> S-(2,2-Dichloro-1-hydroxy)ethyl glutathione | cytosol | 2.5.1.18 | nzo:SAMEA4504057_1103 or tcx:Tcr_0347 or nzo:SAMEA4504057_0471 or calo:Cal7507_4477 | -
4,5-Dihydro-4-Hydroxy-5-S-Glutathionyl-Benzo[A]Pyrene Glutathione-Lyase (Epoxide-Forming) | Benzo[a]pyrene-4,5-oxide + GSH <=> 4,5-Dihydro-4-hydroxy-5-S-glutathionyl-benzo[a]pyrene | cytosol | 2.5.1.18 | nzo:SAMEA4504057_1103 or tcx:Tcr_0347 or nzo:SAMEA4504057_0471 or calo:Cal7507_4477 | -
2-Bromoacetaldehyde:Glutathione S-(Formylmethyl)Transferase | 2-Bromoacetaldehyde + GSH <=> HBr + S-(Formylmethyl)glutathione + H+ | cytosol | 2.5.1.18 | nzo:SAMEA4504057_1103 or tcx:Tcr_0347 or nzo:SAMEA4504057_0471 or calo:Cal7507_4477 | -
1,2-Dibromoethane:Glutathione Ethylenetransferase | 1,2-Dibromoethane + GSH <=> Glutathione episulfonium ion + H+ + 2 HBr | cytosol | 2.5.1.18 | nzo:SAMEA4504057_1103 or tcx:Tcr_0347 or nzo:SAMEA4504057_0471 or calo:Cal7507_4477 | -
(1R)-Glutathionyl-(2R)-Hydroxy-1,2-Dihydronaphthalene Glutathione-Lyase (Epoxide-Forming) | GSH + (1S,2R)-Naphthalene epoxide <=> (1R)-Glutathionyl-(2R)-hydroxy-1,2-dihydronaphthalene | cytosol | 2.5.1.18 | nzo:SAMEA4504057_1103 or tcx:Tcr_0347 or nzo:SAMEA4504057_0471 or calo:Cal7507_4477 | -
3,4-Dihydro-3-Hydroxy-4-S-Glutathionyl Bromobenzene Glutathione-Lyase (Epoxide-Forming) | Bromobenzene-3,4-oxide + GSH <=> 3,4-Dihydro-3-hydroxy-4-S-glutathionyl bromobenzene | cytosol | 2.5.1.18 | nzo:SAMEA4504057_1103 or tcx:Tcr_0347 or nzo:SAMEA4504057_0471 or calo:Cal7507_4477 | -
1-Nitro-5-Glutathionyl-6-Hydroxy-5,6-Dihydronaphthalene Glutathione-Lyase (Epoxide-Forming) | GSH + 1-Nitronaphthalene-5,6-oxide <=> 1-Nitro-5-glutathionyl-6-hydroxy-5,6-dihydronaphthalene | cytosol | 2.5.1.18 | nzo:SAMEA4504057_1103 or tcx:Tcr_0347 or nzo:SAMEA4504057_0471 or calo:Cal7507_4477 | -
(1R)-Hydroxy-(2R)-Glutathionyl-1,2-Dihydronaphthalene Glutathione-Lyase (Epoxide-Forming) | (1R,2S)-Naphthalene epoxide + GSH <=> (1R)-Hydroxy-(2R)-glutathionyl-1,2-dihydronaphthalene | cytosol | 2.5.1.18 | nzo:SAMEA4504057_1103 or tcx:Tcr_0347 or nzo:SAMEA4504057_0471 or calo:Cal7507_4477 | -
1-Nitro-7-Glutathionyl-8-Hydroxy-7,8-Dihydronaphthalene Glutathione-Lyase (Epoxide-Forming) | GSH + 1-Nitronaphthalene-7,8-oxide <=> 1-Nitro-7-glutathionyl-8-hydroxy-7,8-dihydronaphthalene | cytosol | 2.5.1.18 | nzo:SAMEA4504057_1103 or tcx:Tcr_0347 or nzo:SAMEA4504057_0471 or calo:Cal7507_4477 | -